A KEGG organism pathway
Organism: Blastochloris viridis (Prokaryotes > Bacteria > Alphaproteobacteria > Blastochloris)
Projected from a reference pathway through KEGG orthologs, so not all of it need apply to this organism.

[Genes]
BVIR_1008: Flagellar hook-basal body complex protein FliE [K02408]
BVIR_2588: Flagellar M-ring protein [K02409]
BVIR_2589: Flagellar motor switch protein FliG [K02410]
BVIR_2590: flagellar assembly protein H [K02411]
BVIR_480: putative ATP synthase YscN [K02412; EC 7.4.2.8]
BVIR_481: hypothetical protein [K02413]
BVIR_2585: Flagellar hook-length control protein FliK [K02414]
BVIR_999: Flagellar FliL protein [K02415]
BVIR_1000: Flagellar motor switch protein FliM [K02416]
BVIR_1418: Flagellar motor switch protein FliN [K02417]
BVIR_2591: Flagellar motor switch protein FliN [K02417]
BVIR_1005: Flagellar biosynthesis protein, FliO [K02418]
BVIR_1004: Flagellar biosynthetic protein FliP precursor [K02419]
BVIR_1009: Flagellar biosynthetic protein FliQ [K02420]
BVIR_1010: flagellar biosynthesis protein FliR [K02421]
BVIR_2594: Flagellar biosynthesis protein FlhA [K02400]
BVIR_1011: Flagellar biosynthetic protein FlhB [K02401]
BVIR_996: flagellar basal body P-ring biosynthesis protein FlgA [K02386]
BVIR_1006: Flagellar basal body rod protein FlgB [K02387]
BVIR_1007: Flagellar basal-body rod protein FlgC [K02388]
BVIR_271: Basal-body rod modification protein FlgD [K02389]
BVIR_270: Flagellar hook protein FlgE [K02390]
BVIR_998: Flagellar basal-body rod protein FlgG [K02391]
BVIR_997: Flagellar basal-body rod protein FlgG [K02392]
BVIR_995: Flagellar L-ring protein precursor [K02393]
BVIR_992: Flagellar P-ring protein precursor [K02394]
BVIR_991: chemotactic signal-response protein CheL [K02395]
BVIR_267: Flagellar hook-associated protein 1 [K02396]
BVIR_266: flagellar hook-associated protein FlgL [K02397]
BVIR_274: Flagellin [K02406]
BVIR_273: Flagellar hook-associated protein 2 [K02407]
BVIR_272: flagellar protein FliS [K02422]
BVIR_842: Chemotaxis protein PomA [K02556]
BVIR_843: Motility protein B [K02557]
BVIR_889: RNA polymerase sigma factor RpoD [K03086]
BVIR_516: RNA polymerase sigma-54 factor 2 [K03092]
BVIR_2592: Nitrogen regulation protein NR(I) [K10943]

Name of this pathway: Flagellar assembly - Blastochloris viridis
KEGG pathway bvr02040
Class: Cellular Processes > Cell motility
